Carbon fixation in photosynthetic organisms - Paenibacillus barcinonensis
KEGG pathway pbac00710
Organism: Paenibacillus barcinonensis (Prokaryotes > Bacteria > Bacilli > Paenibacillus)
Projected from a reference pathway through KEGG orthologs, so not all of it need apply to this organism.
Class: Metabolism > Energy metabolism

CAM (Crassulacean acid metabolism), dark (module M00168, complete in this genome):
(1) Phosphoenolpyruvate + CO2 => Oxaloacetate. Orthophosphate + Oxaloacetate <=> H2O + Phosphoenolpyruvate + CO2 (R00345, EC 4.1.1.31). Catalysed by phosphoenolpyruvate carboxylase: ppc (HUB98_13280).
(2) Oxaloacetate => (S)-Malate. (S)-Malate + NAD+ <=> Oxaloacetate + NADH + H+ (R00342, EC 1.1.1.37). Catalysed by malate dehydrogenase: mdh (HUB98_26620).

Reductive pentose phosphate cycle (Calvin cycle) (module M00165, partly present):
(1) CO2 + D-Ribulose 1,5-bisphosphate => 3-Phospho-D-glycerate. Reaction R00024. No gene is listed for this step.
(2) 3-Phospho-D-glycerate => 3-Phospho-D-glyceroyl phosphate. ATP + 3-Phospho-D-glycerate <=> ADP + 3-Phospho-D-glyceroyl phosphate (R01512, EC 2.7.2.3). Catalysed by phosphoglycerate kinase: HUB98_17980.
(3) 3-Phospho-D-glyceroyl phosphate => D-Glyceraldehyde 3-phosphate. D-Glyceraldehyde 3-phosphate + Orthophosphate + NAD+ <=> 3-Phospho-D-glyceroyl phosphate + NADH + H+ (R01061, EC 1.2.1.12). Catalysed by glyceraldehyde 3-phosphate dehydrogenase (phosphorylating): gap (HUB98_17975).
(4) D-Glyceraldehyde 3-phosphate <=> Glycerone phosphate (R01015, EC 5.3.1.1). Catalysed by triosephosphate isomerase (TIM): HUB98_17985.
(5) D-Glyceraldehyde 3-phosphate + Glycerone phosphate => D-Fructose 1,6-bisphosphate. D-Fructose 1,6-bisphosphate <=> Glycerone phosphate + D-Glyceraldehyde 3-phosphate (R01068, EC 4.1.2.13). Catalysed by fructose-bisphosphate aldolase, class II: fba (HUB98_17680).
(6) D-Fructose 1,6-bisphosphate => D-Fructose 6-phosphate. D-Fructose 1,6-bisphosphate + H2O <=> D-Fructose 6-phosphate + Orthophosphate (R00762, EC 3.1.3.11). Catalysed by fructose-1,6-bisphosphatase II: glpX (HUB98_02950).
(7) D-Fructose 6-phosphate + D-Glyceraldehyde 3-phosphate <=> D-Erythrose 4-phosphate + D-Xylulose 5-phosphate (R01067, EC 2.2.1.1). Catalysed by transketolase: tkt (HUB98_23770).
(8) D-Erythrose 4-phosphate + Glycerone phosphate => Sedoheptulose 1,7-bisphosphate. Sedoheptulose 1,7-bisphosphate <=> Glycerone phosphate + D-Erythrose 4-phosphate (R01829, EC 4.1.2.13). Catalysed by fructose-bisphosphate aldolase, class II: fba.
(9) From the product of step 7: D-Erythrose 4-phosphate + D-Fructose 6-phosphate => Sedoheptulose 7-phosphate + D-Glyceraldehyde 3-phosphate. Sedoheptulose 7-phosphate + D-Glyceraldehyde 3-phosphate <=> D-Erythrose 4-phosphate + D-Fructose 6-phosphate (R08575, EC 2.2.1.2). Catalysed by transaldolase: fsa (HUB98_04345).
(10) From the product of step 8: Sedoheptulose 1,7-bisphosphate => Sedoheptulose 7-phosphate. Reaction R01845. No gene is listed for this step.
(11) Sedoheptulose 7-phosphate + D-Glyceraldehyde 3-phosphate <=> D-Ribose 5-phosphate + D-Xylulose 5-phosphate (R01641, EC 2.2.1.1). Catalysed by transketolase: tkt.
(12) D-Ribose 5-phosphate <=> D-Ribulose 5-phosphate (R01056, EC 5.3.1.6). Catalysed by ribose 5-phosphate isomerase A: rpiA (HUB98_27585).
(13) From the product of step 11: D-Xylulose 5-phosphate => D-Ribulose 5-phosphate. D-Ribulose 5-phosphate <=> D-Xylulose 5-phosphate (R01529, EC 5.1.3.1). Catalysed by ribulose-phosphate 3-epimerase: HUB98_07460.
(14) D-Ribulose 5-phosphate => D-Ribulose 1,5-bisphosphate. Reaction R01523. No gene is listed for this step.

Further reactions:
Pyruvate => Phosphoenolpyruvate. ATP + Pyruvate + Orthophosphate <=> AMP + Phosphoenolpyruvate + Diphosphate (R00206, EC 2.7.9.1). Catalysed by pyruvate, orthophosphate dikinase: HUB98_29130.

Modules complete in this genome:
CAM (Crassulacean acid metabolism), dark (M00168)
